RNA processing > RNA 3'-end processing > snRNA maturation > DSP snRNA processing complex > nuclease component CPSF73-I
Schrenkiella parvula, MapMan bin assignment (PLAZA 5.0)

Identifier: 16.3.2.1.5
Parent bin: RNA processing > RNA 3'-end processing > snRNA maturation > DSP snRNA processing complex

Genes assigned to this bin (1):
- Sp2g03500
